COMMD7
Organism: Homo sapiens
Evidence: text mining, prediction, high-throughput screens or automatic expansion of pathway diagrams; not curated as such by hand
Identifier: Q86VX2
Protein name: COMM domain-containing protein 7

Text-mined or predicted regulation:
- EGR2 (E3 SUMO-protein ligase EGR2) induces transcription of COMMD7 [ExTRI; PMID 21908409]
- SOX10 (Transcription factor SOX-10) induces transcription of COMMD7 [ExTRI; PMID 21908409]
- TFAP2A (Transcription factor AP-2-alpha) induces transcription of COMMD7 [ExTRI; PMID 21908409]
- Transcription factors without a cited paper, each regulates transcription of COMMD7: CEBPA, CTCF, ESR1, FOS, FOXA1, HNF4A, TFAP2C [PAZAR, DoRothEA confidence D]; GATA2 [ENCODE-proximal, PAZAR, DoRothEA confidence D]; STAT1 [HOCOMOCO, PAZAR, DoRothEA confidence C]